A KEGG organism pathway
Organism: Flavobacterium acetivorans (Prokaryotes > Bacteria > Bacteroidota > Flavobacterium)
The steps and any description are KEGG's general ones. This genome's genes are matched to them by orthology.
Only part of this genome's gene assignments is listed here.

Reactions:
L-2-Aminoadipate 6-semialdehyde <=> L-2-Aminoadipate (R13037). Catalysed by L-aminoadipate-semialdehyde dehydrogenase: LNP19_03765.
Enzyme N6-(dihydrolipoyl)lysine => Enzyme N6-(lipoyl)lysine. Enzyme N6-(dihydrolipoyl)lysine + NAD+ <=> Enzyme N6-(lipoyl)lysine + NADH + H+ (R07618, EC 1.8.1.4). Catalysed by dihydrolipoyl dehydrogenase: lpdA (LNP19_09000), lpdA (LNP19_14150).

The pathway described above: Lysine degradation - Flavobacterium acetivorans
KEGG pathway fav00310
Class: Metabolism > Amino acid metabolism
